Phospholipid metabolism in Roseinatronobacter bogoriensis subsp. barguzinensis

Class: Lipid metabolism. Proteins placed by automatic annotation (unreviewed entries).

Member: acyl phosphate:glycerol-3-phosphate acyltransferase (EC 2.3.1.275). Genes: plsY (BG454_14390, A0A2K8KBP7)
  an acyl phosphate + sn-glycerol 3-phosphate = a 1-acyl-sn-glycero-3-phosphate + phosphate [RHEA:34075]
Member: phosphate acyltransferase (EC 2.3.1.274). Genes: plsX (BG454_12685, A0A2K8KFM7)
  a fatty acyl-[ACP] + phosphate = an acyl phosphate + holo-[ACP] [RHEA:42292]
